Arginine biosynthesis in Cryptococcus neoformans
Subsystem of Cryptococcus neoformans var. grubii H99 (sysyboom/iCNG99), a genome-scale metabolic model of Cryptococcus neoformans. It holds 25 reactions and 23 genes.

- H2O + CO2 + 2 ATP + Ammonia -> Orthophosphate + 3 H+ + Carbamoyl phosphate + 2 ADP in the cytoplasm. Carbon-dioxide:ammonia ligase (ADP-forming,carbamate-phosphorylating) (EC 6.3.4.16), encoded by CNAG_07373 or CNAG_06112.
- H2O + CO2 + 2 ATP + Ammonia -> Orthophosphate + 3 H+ + Carbamoyl phosphate + 2 ADP in the mitochondria. Carbon-dioxide:ammonia ligase (ADP-forming,carbamate-phosphorylating) (EC 6.3.4.16), encoded by CNAG_07373 or CNAG_06112.
- L-Ornithine + Carbamoyl phosphate <-> Orthophosphate + L-Citrulline + H+ in the mitochondria. Carbamoyl-phosphate:L-ornithine carbamoyltransferase (EC 2.1.3.3), encoded by CNAG_02812. homology;annotation
- 4 Oxygen + 3 NADPH + 2 L-Arginine + H+ -> 2 Nitric oxide + 3 NADP+ + 2 L-Citrulline + 4 H2O in the endoplasmic reticulum. L-arginine,NADPH:oxygen oxidoreductase (nitric-oxide-forming) (EC 1.14.13.39), encoded by CNAG_06558 or CNAG_01003.
- L-Aspartate + 2-Oxoglutarate <-> Oxaloacetate + L-Glutamate in the mitochondria. L-Aspartate:2-oxoglutarate aminotransferase (EC 2.6.1.1), encoded by CNAG_06088 or CNAG_06026. homology;annotation
- L-Alanine + 2-Oxoglutarate <-> Pyruvate + L-Glutamate in the mitochondria. L-Alanine:2-oxoglutarate aminotransferase (EC 2.6.1.2), encoded by CNAG_03436. homology;annotation
- L-Glutamate + Acetyl-CoA -> N-Acetyl-L-glutamate + 2 H+ + CoA in the mitochondria. acetyl-CoA:L-glutamate N-acetyltransferase (EC 2.3.1.1), encoded by CNAG_02826 or CNAG_01238. homology;annotation;merlin
- N-Acetyl-L-glutamate + ATP <-> N-Acetyl-L-glutamate 5-phosphate + ADP in the mitochondria. ATP:N-acetyl-L-glutamate 5-phosphotransferase (EC 2.7.2.8), encoded by CNAG_05753. homology;annotation
- Orthophosphate + NADP+ + N-Acetyl-L-glutamate 5-semialdehyde <-> NADPH + N-Acetyl-L-glutamate 5-phosphate + H+ in the mitochondria. N-acetyl-L-glutamate-5-semialdehyde:NADP+ 5-oxidoreductase (phosphrylating) (EC 1.2.1.38), encoded by CNAG_05753. homology;annotation
- N-Acetylornithine + L-Glutamate -> N-Acetyl-L-glutamate + L-Ornithine in the mitochondria. N2-Acetyl-L-ornithine:L-glutamate N-acetyltransferase (EC 2.3.1.35), encoded by CNAG_01238. homology;annotation
- L-Arginine + H2O <-> Urea + L-Ornithine in the mitochondria. L-Arginine amidinohydrolase (EC 3.5.3.1), encoded by CNAG_03542 or CNAG_06272. homology;annotation
- N-Acetylornithine + 2-Oxoglutarate <-> N-Acetyl-L-glutamate 5-semialdehyde + L-Glutamate in the mitochondria. N2-Acetyl-L-ornithine:2-oxoglutarate aminotransferase (EC 2.6.1.11), encoded by CNAG_00622. homology;annotation
- L-Glutamine + H2O + H+ -> L-Glutamate + Ammonia in the mitochondria. L-glutamine amidohydrolase (EC 1.4.1.13, 1.4.1.14, 1.4.7.1, 2.6.1.85), encoded by CNAG_00976 or CNAG_07373 or CNAG_06112. homology;annotation
- NAD+ + L-Glutamate + H2O -> NADH + H+ + Ammonia + 2-Oxoglutarate in the nucleus. L-glutamate:NAD+ oxidoreductase (deaminating) (EC 1.4.1.2, 1.4.1.3, 1.4.1.14), encoded by CNAG_00879. homology;annotation
- 4 Oxygen + 3 NADPH + 2 L-Arginine + H+ -> 2 Nitric oxide + 3 NADP+ + 2 L-Citrulline + 4 H2O in the cytoplasm. L-arginine,NADPH:oxygen oxidoreductase (nitric-oxide-forming) (EC 1.14.13.39), encoded by CNAG_06558 or CNAG_01003.
- L-Citrulline + L-Aspartate + ATP -> N-(L-Arginino)succinate + 2 H+ + Diphosphate + AMP in the cytoplasm. L-Citrulline:L-aspartate ligase (AMP-forming) (EC 6.3.4.5), encoded by CNAG_00930. homology;annotation
- N-(L-Arginino)succinate <-> L-Arginine + Fumarate in the cytoplasm. 2-(Nomega-L-arginino)succinate arginine-lyase (fumarate-forming) (EC 4.3.2.1), encoded by CNAG_02825. homology;annotation
- L-Arginine + H2O <-> Urea + L-Ornithine in the cytoplasm. L-Arginine amidinohydrolase (EC 3.5.3.1), encoded by CNAG_03542 or CNAG_06272. homology;annotation
- Urea + H2O + 2 H+ -> CO2 + 2 Ammonia in the cytoplasm. Urea amidohydrolase (EC 3.5.1.5), encoded by CNAG_05540. homology;annotation;merlin
- L-Aspartate + 2-Oxoglutarate <-> Oxaloacetate + L-Glutamate in the cytoplasm. L-Aspartate:2-oxoglutarate aminotransferase (EC 2.6.1.1), encoded by CNAG_06088 or CNAG_06026. homology;annotation
- L-Alanine + 2-Oxoglutarate <-> Pyruvate + L-Glutamate in the cytoplasm. L-Alanine:2-oxoglutarate aminotransferase (EC 2.6.1.2), encoded by CNAG_03436. homology;annotation
- NADP+ + L-Glutamate + H2O <-> NADPH + H+ + Ammonia + 2-Oxoglutarate in the cytoplasm. L-glutamate:NADP+ oxidoreductase (deaminating) (EC 1.4.1.3, 1.4.1.4, 1.4.1.13), encoded by CNAG_01577 or CNAG_04862. homology;annotation;merlin
- NAD+ + L-Glutamate + H2O -> NADH + H+ + Ammonia + 2-Oxoglutarate in the cytoplasm. L-glutamate:NAD+ oxidoreductase (deaminating) (EC 1.4.1.2, 1.4.1.3, 1.4.1.14), encoded by CNAG_00879. homology;annotation
- L-Glutamate + ATP + Ammonia -> Orthophosphate + L-Glutamine + 2 H+ + ADP in the cytoplasm. L-Glutamate:ammonia ligase (ADP-forming) (EC 6.3.1.2), encoded by CNAG_00457 or CNAG_00710. homology;annotation;merlin
- L-Glutamine + H2O + H+ -> L-Glutamate + Ammonia in the cytoplasm. L-glutamine amidohydrolase (EC 1.4.1.13, 1.4.1.14, 1.4.7.1, 2.6.1.85), encoded by CNAG_00976 or CNAG_07373 or CNAG_06112. homology;annotation

Genes: CNAG_07373, CNAG_06112, CNAG_06558, CNAG_01003, CNAG_06088, CNAG_06026, CNAG_05753, CNAG_05540, CNAG_03542, CNAG_06272, CNAG_03436, CNAG_02826, CNAG_01238, CNAG_02825, CNAG_02812, CNAG_01577, CNAG_04862, CNAG_00976, CNAG_00930, CNAG_00879, CNAG_00622, CNAG_00457, CNAG_00710